A KEGG organism pathway
Organism: Nyctereutes procyonoides (raccoon dog) (Eukaryotes > Animals > Mammals > Carnivora)
Projected from a reference pathway through KEGG orthologs, so not all of it need apply to this organism.

## Interactions and regulation (reference wiring, genes placed by orthology)
BRAF activates MAP2K1/MAP2K2 by phosphorylation.
MAP2K1/MAP2K2 activates MAPK1/MAPK3/129502349 [ERK] by phosphorylation.
MAPK1/MAPK3/129502349 [ERK] induces expression of CCND1 and CDK4.
EGF group (EGF, FGF1, FGF2, FGF8, FGF17, FGF4, FGF5, FGF3, FGF6, FGF9, FGF7, FGF10, FGF18, FGF20, FGF16, FGF22, FGF19, FGF21, FGF23, PDGFA, PDGFB, PDGFD, PDGFC, IGF1, HGF) activates EGFR group (EGFR, FGFR1, PDGFRA, IGF1R, PDGFRB, MET).
EGFR group activates HRAS/KRAS/NRAS.
HRAS/KRAS/NRAS activates BRAF/RAF1/ARAF and PIK3CD group (PIK3CD, PIK3CA, PIK3CB, PIK3R1, PIK3R3, PIK3R2).
PIK3CD group activates AKT1 group (AKT1, AKT2, AKT3, 129514778 [AKT], 129517633 [AKT]) via Phosphatidylinositol-3,4,5-trisphosphate.
AKT1 group inhibits BAD.
BRAF/RAF1/ARAF activates MAP2K1/MAP2K2 by phosphorylation.
PTEN has lost its interaction with Phosphatidylinositol-3,4,5-trisphosphate.
129495075 [CDKN2A] has lost its interaction with MDM2.
MDM2 inhibits TP53.
TP53 induces expression of CDKN1A.
CDKN1A inhibits the complex of CDK4/CDK6 + CCND1.
The complex of CDK4/CDK6 + CCND1 phosphorylates RB1.
NRAS activates BRAF/RAF1/ARAF and PIK3CD group.
129495075 [CDKN2A] has lost its interaction with the complex of CDK4/CDK6 + CCND1.
TP53 has lost its interaction with CDKN1A, GADD45G/GADD45A/GADD45B, BAX, BAK1, DDB2 and POLK.
E2F1/E2F2/E2F3 dissociates from RB1.

## Genes
PIK3CD (129496789): phosphatidylinositol 4,5-bisphosphate 3-kinase catalytic subunit delta isoform isoform X1 [K00922; EC 2.7.1.153]
PIK3CA (129498637): phosphatidylinositol 4,5-bisphosphate 3-kinase catalytic subunit alpha isoform [K00922; EC 2.7.1.153]
PIK3CB (129507069): phosphatidylinositol 4,5-bisphosphate 3-kinase catalytic subunit beta isoform [K00922; EC 2.7.1.153]
PTEN (129507556): phosphatidylinositol 3,4,5-trisphosphate 3-phosphatase and dual-specificity protein phosphatase PTEN [K01110; EC 3.1.3.16, 3.1.3.48, 3.1.3.67]
CDK4 (129511485): cyclin-dependent kinase 4 [K02089; EC 2.7.11.22]
CDK6 (129498092): cyclin-dependent kinase 6 [K02091; EC 2.7.11.22]
BAD (129503119): bcl2-associated agonist of cell death [K02158]
BAX (129501028): apoptosis regulator BAX isoform X1 [K02159]
PIK3R1 (129513452): phosphatidylinositol 3-kinase regulatory subunit alpha isoform X1 [K02649]
PIK3R3 (129520803): phosphatidylinositol 3-kinase regulatory subunit gamma isoform X1 [K02649]
PIK3R2 (129522073): phosphatidylinositol 3-kinase regulatory subunit beta [K02649]
HRAS (129494224): GTPase HRas isoform X1 [K02833]
POLK (129521032): DNA polymerase kappa isoform X1 [K03511; EC 2.7.7.7]
EGF (129521218): pro-epidermal growth factor isoform X1 [K04357]
FGF8 (129493821): fibroblast growth factor 8 isoform X1 [K04358]
FGF17 (129493891): fibroblast growth factor 17 isoform X1 [K04358]
FGF4 (129499133): LOW QUALITY PROTEIN: fibroblast growth factor 4 [K04358]
FGF5 (129501850): fibroblast growth factor 5 isoform X1 [K04358]
FGF3 (129503172): fibroblast growth factor 3 [K04358]
FGF6 (129503472): fibroblast growth factor 6 isoform X1 [K04358]
FGF9 (129504579): fibroblast growth factor 9 [K04358]
FGF7 (129506303): fibroblast growth factor 7 isoform X1 [K04358]
FGF10 (129509339): fibroblast growth factor 10 [K04358]
FGF18 (129509565): fibroblast growth factor 18 [K04358]
FGF20 (129516186): fibroblast growth factor 20 [K04358]
FGF16 (129518363): fibroblast growth factor 16 [K04358]
FGF22 (129521996): fibroblast growth factor 22 isoform X1 [K04358]
PDGFA (129519919): platelet-derived growth factor subunit A [K04359]
EGFR (129494118): epidermal growth factor receptor isoform X1 [K04361; EC 2.7.10.1]
FGFR1 (129515655): fibroblast growth factor receptor 1 isoform X1 [K04362; EC 2.7.10.1]
PDGFRA (129520020): platelet-derived growth factor receptor alpha isoform X1 [K04363; EC 2.7.10.1]
BRAF (129515848): serine/threonine-protein kinase B-raf isoform X1 [K04365; EC 2.7.11.1]
RAF1 (129522592): RAF proto-oncogene serine/threonine-protein kinase isoform X1 [K04366; EC 2.7.11.1]
MAP2K1 (129506345): dual specificity mitogen-activated protein kinase kinase 1 [K04368; EC 2.7.12.2]
MAP2K2 (129522322): dual specificity mitogen-activated protein kinase kinase 2 [K04369; EC 2.7.12.2]
129502349: mitogen-activated protein kinase 1/3 [K04371; EC 2.7.11.24]
MAPK1 (129507918): mitogen-activated protein kinase 1 [K04371; EC 2.7.11.24]
MAPK3 (129519082): mitogen-activated protein kinase 3 [K04371; EC 2.7.11.24]
GADD45G (129500388): growth arrest and DNA damage-inducible protein GADD45 gamma isoform X1 [K04402]
GADD45A (129519073): growth arrest and DNA damage-inducible protein GADD45 alpha [K04402]
GADD45B (129521889): growth arrest and DNA damage-inducible protein GADD45 beta [K04402]
TP53 (129497070): cellular tumor antigen p53 isoform X1 [K04451]
AKT1 (129495892): RAC-alpha serine/threonine-protein kinase [K04456; EC 2.7.11.1]
AKT2 (129499851): RAC-beta serine/threonine-protein kinase isoform X1 [K04456; EC 2.7.11.1]
AKT3 (129508823): RAC-gamma serine/threonine-protein kinase [K04456; EC 2.7.11.1]
129514778: RAC serine/threonine-protein kinase [K04456; EC 2.7.11.1]
129517633: RAC serine/threonine-protein kinase [K04456; EC 2.7.11.1]
CCND1 (129502968): G1/S-specific cyclin-D1 [K04503]
IGF1R (129510268): insulin-like growth factor 1 receptor [K05087; EC 2.7.10.1]
PDGFRB (129509546): platelet-derived growth factor receptor beta isoform X1 [K05089; EC 2.7.10.1]
MET (129502777): LOW QUALITY PROTEIN: hepatocyte growth factor receptor [K05099; EC 2.7.10.1]
PDGFD (129497471): platelet-derived growth factor D isoform X1 [K05450]
PDGFC (129516878): platelet-derived growth factor C isoform X1 [K05450]
IGF1 (129516962): insulin-like growth factor I isoform X1 [K05459]
HGF (129494407): hepatocyte growth factor isoform X1 [K05460]
CDH1 (129496751): cadherin-1 [K05689]
129496858: cadherin-1-like [K05689]
RB1 (129516428): retinoblastoma-associated protein isoform X1 [K06618]
E2F3 (129507839): transcription factor E2F3 isoform X1 [K06620]
129495075: cyclin-dependent kinase inhibitor 2A-like isoform X1 [K06621]
CDKN1A (129512989): cyclin-dependent kinase inhibitor 1 [K06625]
MDM2 (129511628): E3 ubiquitin-protein ligase Mdm2 isoform X1 [K06643; EC 2.3.2.27]
KRAS (129505561): GTPase KRas isoform X1 [K07827]
NRAS (129501466): GTPase NRas [K07828]
ARAF (129518309): serine/threonine-protein kinase A-Raf [K08845; EC 2.7.11.1]
E2F2 (129514246): transcription factor E2F2 [K09389]
MITF (129521570): microphthalmia-associated transcription factor isoform X1 [K09455]
DDB2 (129499055): DNA damage-binding protein 2 isoform X1 [K10140]
BAK1 (129513046): bcl-2 homologous antagonist/killer isoform X1 [K14021]
PDGFB (129512083): platelet-derived growth factor subunit B isoform X1 [K17386]
E2F1 (129496621): transcription factor E2F1 [K17454]
FGF1 (129514194): fibroblast growth factor 1 isoform X1 [K18496]
FGF2 (129504328): fibroblast growth factor 2 [K18497]
FGF23 (129503368): fibroblast growth factor 23 [K22428]
FGF21 (129499873): fibroblast growth factor 21 [K22429]
FGF19 (129503174): fibroblast growth factor 19 [K22603]

Name of this pathway: Melanoma - Nyctereutes procyonoides (raccoon dog)
KEGG pathway npo05218
Class: Human Diseases > Cancer: specific types

Melanoma is a form of skin cancer that has a poor prognosis and which is on the rise in Western populations. Melanoma arises from the malignant transformation of pigment-producing cells, melanocytes. The only known environmental risk factor is exposure to ultraviolet (UV) light and in people with fair skin the risk is greatly increased. Melanoma pathogenesis is also driven by genetic factors. Oncogenic NRAS mutations activate both effector pathways Raf-MEK-ERK and PI3K-Akt. The Raf-MEK-ERK pathway may also be activated via mutations in the BRAF gene. The PI3K-Akt pathway may be activated through loss or mutation of the inhibitory tumor suppressor gene PTEN. These mutations arise early during melanoma pathogenesis and are preserved throughout tumor progression. Melanoma development has been shown to be strongly associated with inactivation of the p16INK4a/cyclin dependent kinases 4 and 6/retinoblastoma protein (p16INK4a/CDK4,6/pRb) and p14ARF/human double minute 2/p53 (p14ARF/HMD2/p53) tumor suppressor pathways. MITF and TP53 are implicated in further melanoma progression.
